Organism: Acetobacter oryzoeni. Proteins placed by automatic annotation (unreviewed entries).

Member: starch synthase (EC 2.4.1.21). Genes: glgA (EOV40_009605, A0A5B9GI34)
  [(1->4)-alpha-D-glucosyl](n) + ADP-alpha-D-glucose = [(1->4)-alpha-D-glucosyl](n+1) + ADP + H(+) [RHEA:18189]
Other members. Genes: glgB (EOV40_009600, A0A5B9GNN3)

Pathway: glycogen biosynthesis (glycan biosynthesis) in Acetobacter oryzoeni.
